(R)-pantothenate biosynthesis in Aspergillus ibericus CBS 121593

Class: Cofactor biosynthesis. Proteins placed by automatic annotation (unreviewed entries).

Sub-pathway: (R)-pantoate from 3-methyl-2-oxobutanoate
Step 1 of 2: 3-methyl-2-oxobutanoate hydroxymethyltransferase (EC 2.1.2.11). Genes: BO80DRAFT_430268 (A0A395GIB7), BO80DRAFT_495819 (A0A395GRJ3)
  (6R)-5,10-methylene-5,6,7,8-tetrahydrofolate + 3-methyl-2-oxobutanoate + H2O = 2-dehydropantoate + (6S)-5,6,7,8-tetrahydrofolate [RHEA:11824]

Sub-pathway: (R)-pantothenate from (R)-pantoate and beta-alanine
Step 1 of 1: pantoate--beta-alanine ligase (AMP-forming) (EC 6.3.2.1). Genes: BO80DRAFT_382259 (A0A395GZ49)
  (R)-pantoate + beta-alanine + ATP = (R)-pantothenate + AMP + diphosphate + H(+) [RHEA:10912]
